A KEGG organism pathway
Organism: Prevotella scopos (Prokaryotes > Bacteria > Bacteroidota > Prevotella)
Genes are placed on KEGG's reference pathway by orthology. The organism may not use every step.
Only part of this genome's gene assignments is listed here.

## Genes
secA (J4856_01115): preprotein translocase subunit SecA [K03070; EC 7.4.2.8]
secE (J4856_06765): preprotein translocase subunit SecE [K03073]
secG (J4856_09810): preprotein translocase subunit SecG [K03075]
secY (J4856_06970): preprotein translocase subunit SecY [K03076]
ffh (J4856_09915): signal recognition particle protein [K03106; EC 3.6.5.4]
ftsY (J4856_02540): fused signal recognition particle receptor [K03110]
yajC (J4856_10240): preprotein translocase subunit YajC [K03210]
yidC (J4856_01030): YidC/Oxa1 family membrane protein insertase [K03217]
secDF (J4856_12085): SecD/SecF fusion protein [K12257]

Name of this pathway: Bacterial secretion system - Prevotella scopos
KEGG pathway pscj03070
Class: Environmental Information Processing > Membrane transport

Gram-negative bacteria secrete a wide range of proteins whose functions include biogenesis of organelles, such as pilli and flagella, nutrient acquisition, virulence, and efflux of drugs and other toxins. Six distinct secretion systems have been shown to mediate protein export through the inner and outer membranes of Gram-negative bacteria. These pathways are highly conserved throughout the Gram-negative bacterial species. In Gram-positive bacteria, secreted proteins are commonly translocated across the single membrane by the Sec pathway or the two-arginine (Tat) pathway.
